Butanoate metabolism in Staphylococcus microti DSM 22147
Subsystem of EMBL GEMs Staphylococcus microti DSM 22147, a genome-scale metabolic model of Staphylococcus microti DSM 22147. It holds 4 reactions and 5 genes.
The model file names no subsystems; reactions are grouped by the subsystem or pathway that their identifiers have in BiGG, VMH, KEGG or MetaCyc, so a group may be only a fragment of its pathway.

- NAD+ + R R 2 3 Butanediol <-> H+ + NADH + R Acetoin in the cytosol. R R  butanediol dehydrogenase (EC 1.1.1.4), encoded by WP_044358605.1.
- ATP + Butyrate (n-C4:0) -> ADP + Butanoyl phosphate in the cytosol. Butyrate kinase (EC 2.7.2.7), encoded by WP_044358916.1.
- Butanoyl-CoA + Phosphate <-> CoA + Butanoyl phosphate in the cytosol. Phosphate butyryltransferase (EC 2.3.1.19), encoded by WP_044358917.1.
- CO2 + H2O <-> H+ + Bicarbonate in the cytosol. HCO3 equilibration reaction (EC 4.2.1.1), encoded by WP_044359308.1 or WP_044360381.1 (can also be spontaneous).